Ectoine biosynthesis in Actinomycetospora cinnamomea

Class: Amine and polyamine biosynthesis. Proteins placed by automatic annotation (unreviewed entries).

Sub-pathway: L-ectoine from L-aspartate 4-semialdehyde
Step 3 of 3: ectoine synthase (EC 4.2.1.108). Genes: ectC (C8D89_11420, A0A2U1F0R8)
  (2S)-4-acetamido-2-aminobutanoate = L-ectoine + H2O [RHEA:17281]
